Cysteine and methionine metabolism - Yersinia alsatica
KEGG pathway yas00270
Organism: Yersinia alsatica (Prokaryotes > Bacteria > Enterobacteria > Yersinia)
Derived from the reference map by orthology, which does not show that the pathway is active here.
Class: Metabolism > Amino acid metabolism

## Methionine salvage pathway (module M00034, complete in this genome)
1) L-Methionine => S-Adenosyl-L-methionine. Orthophosphate + Diphosphate + S-Adenosyl-L-methionine <=> ATP + L-Methionine + H2O (R00177, EC 2.5.1.6). Catalysed by S-adenosylmethionine synthetase: metK (N0H69_07230).
2) S-Adenosyl-L-methionine => S-Adenosylmethioninamine. S-Adenosyl-L-methionine + H+ <=> S-Adenosylmethioninamine + CO2 (R00178, EC 4.1.1.50). Catalysed by S-adenosylmethionine decarboxylase: speD (N0H69_03795).
3) S-Adenosylmethioninamine => 5'-Methylthioadenosine. S-Adenosylmethioninamine + Putrescine <=> 5'-Methylthioadenosine + Spermidine (R01920, EC 2.5.1.16). Catalysed by spermidine synthase: speE (N0H69_03800).
4) 5'-Methylthioadenosine => 5-Methylthio-D-ribose. 5'-Methylthioadenosine + H2O <=> Adenine + 5-Methylthio-D-ribose (R01401, EC 3.2.2.9). Catalysed by adenosylhomocysteine nucleosidase: mtnN (N0H69_03945).
5) 5-Methylthio-D-ribose => S-Methyl-5-thio-D-ribose 1-phosphate. ATP + 5-Methylthio-D-ribose <=> ADP + S-Methyl-5-thio-D-ribose 1-phosphate (R04143, EC 2.7.1.100). Catalysed by 5-methylthioribose kinase: mtnK (N0H69_20190).
- Alternative to steps 4-5: 5'-Methylthioadenosine => S-Methyl-5-thio-D-ribose 1-phosphate. 5'-Methylthioadenosine + Orthophosphate <=> Adenine + S-Methyl-5-thio-D-ribose 1-phosphate (R01402, EC 2.4.2.28). Catalysed by purine-nucleoside/S-methyl-5'-thioadenosine phosphorylase / adenosine deaminase: yfiH (N0H69_04765).
6) S-Methyl-5-thio-D-ribose 1-phosphate <=> S-Methyl-5-thio-D-ribulose 1-phosphate (R04420, EC 5.3.1.23). Catalysed by methylthioribose-1-phosphate isomerase: mtnA (N0H69_20195).
7) S-Methyl-5-thio-D-ribulose 1-phosphate => 2,3-Diketo-5-methylthiopentyl-1-phosphate. S-Methyl-5-thio-D-ribulose 1-phosphate <=> 2,3-Diketo-5-methylthiopentyl-1-phosphate + H2O (R07392, EC 4.2.1.109). Catalysed by methylthioribulose-1-phosphate dehydratase: N0H69_20210.
8) 2,3-Diketo-5-methylthiopentyl-1-phosphate => 2-Hydroxy-3-keto-5-methylthiopentenyl-1-phosphate. Reaction R07393. No gene is listed for this step.
9) 2-Hydroxy-3-keto-5-methylthiopentenyl-1-phosphate => 1,2-Dihydroxy-5-(methylthio)pent-1-en-3-one. Reaction R07394. No gene is listed for this step.
- Alternative to steps 8-9: 2,3-Diketo-5-methylthiopentyl-1-phosphate => 1,2-Dihydroxy-5-(methylthio)pent-1-en-3-one. 2,3-Diketo-5-methylthiopentyl-1-phosphate + H2O <=> 1,2-Dihydroxy-5-(methylthio)pent-1-en-3-one + Orthophosphate (R07395, EC 3.1.3.77). Catalysed by enolase-phosphatase E1: mtnC (N0H69_20205).
10) 1,2-Dihydroxy-5-(methylthio)pent-1-en-3-one => 4-Methylthio-2-oxobutanoic acid. 1,2-Dihydroxy-5-(methylthio)pent-1-en-3-one + Oxygen <=> 4-Methylthio-2-oxobutanoic acid + Formate (R07364, EC 1.13.11.54). Catalysed by 1,2-dihydroxy-3-keto-5-methylthiopentene dioxygenase: N0H69_20200.
11) 4-Methylthio-2-oxobutanoic acid => L-Methionine. 4-Methylthio-2-oxobutanoic acid + L-Glutamate <=> L-Methionine + 2-Oxoglutarate (R07396, EC 2.6.1.57). Catalysed by aromatic-amino-acid transaminase: N0H69_04955.

## Methionine biosynthesis, aspartate => homoserine => methionine (module M00017, complete in this genome)
1) L-Aspartate => 4-Phospho-L-aspartate. ATP + L-Aspartate <=> ADP + 4-Phospho-L-aspartate (R00480, EC 2.7.2.4). Catalysed by aspartate kinase: lysC (N0H69_04845); bifunctional aspartokinase / homoserine dehydrogenase 1: thrA (N0H69_03285); bifunctional aspartokinase / homoserine dehydrogenase 2: N0H69_21365.
2) 4-Phospho-L-aspartate => L-Aspartate 4-semialdehyde. L-Aspartate 4-semialdehyde + Orthophosphate + NADP+ <=> 4-Phospho-L-aspartate + NADPH + H+ (R02291, EC 1.2.1.11). Catalysed by aspartate-semialdehyde dehydrogenase: asd (N0H69_00775).
3) L-Aspartate 4-semialdehyde <=> L-Homoserine. L-Homoserine + NAD+ <=> L-Aspartate 4-semialdehyde + NADH + H+ (R01773, EC 1.1.1.3). Catalysed by bifunctional aspartokinase / homoserine dehydrogenase 1: thrA; bifunctional aspartokinase / homoserine dehydrogenase 2: N0H69_21365. Alternatively: L-Homoserine + NADP+ <=> L-Aspartate 4-semialdehyde + NADPH + H+ (R01775, EC 1.1.1.3). Catalysed by bifunctional aspartokinase / homoserine dehydrogenase 1: thrA; bifunctional aspartokinase / homoserine dehydrogenase 2: N0H69_21365.
4) L-Homoserine <=> O-Succinyl-L-homoserine. Succinyl-CoA + L-Homoserine <=> CoA + O-Succinyl-L-homoserine (R01777, EC 2.3.1.46). Catalysed by homoserine O-succinyltransferase/O-acetyltransferase: metA (N0H69_04800).
5) O-Succinyl-L-homoserine => L-Cystathionine. O-Succinyl-L-homoserine + L-Cysteine <=> L-Cystathionine + Succinate (R03260, EC 2.5.1.48). Catalysed by cystathionine gamma-synthase: metB (N0H69_21370).
6) From the product of step 3: L-Homoserine => O-Phospho-L-homoserine. ATP + L-Homoserine <=> ADP + O-Phospho-L-homoserine (R01771, EC 2.7.1.39). Catalysed by homoserine kinase: thrB (N0H69_03290).
7) O-Phospho-L-homoserine => L-Cystathionine. Reaction R13363. No gene is listed for this step.
8) L-Cystathionine => L-Homocysteine. L-Cystathionine + H2O <=> L-Homocysteine + Ammonia + Pyruvate (R01286, EC 4.4.1.13). Catalysed by cysteine-S-conjugate beta-lyase: metC (N0H69_06210); cysteine-S-conjugate beta-lyase: N0H69_14325.
9) L-Homocysteine => L-Methionine. 5-Methyltetrahydrofolate + L-Homocysteine <=> Tetrahydrofolate + L-Methionine (R00946, EC 2.1.1.13). Catalysed by 5-methyltetrahydrofolate--homocysteine methyltransferase: metH (N0H69_04825). Alternatively: 5-Methyltetrahydropteroyltri-L-glutamate + L-Homocysteine <=> Tetrahydropteroyltri-L-glutamate + L-Methionine (R04405, EC 2.1.1.14). Catalysed by 5-methyltetrahydropteroyltriglutamate--homocysteine methyltransferase: metE (N0H69_20665).

## Cysteine biosynthesis, serine => cysteine (module M00021, complete in this genome)
1) L-Serine <=> O-Acetyl-L-serine. L-Serine + Acetyl-CoA <=> O-Acetyl-L-serine + CoA (R00586, EC 2.3.1.30). Catalysed by serine O-acetyltransferase: cysE (N0H69_21515).
2) O-Acetyl-L-serine + Hydrogen sulfide => L-Cysteine. O-Acetyl-L-serine + Hydrogen sulfide <=> L-Cysteine + Acetate (R00897, EC 2.5.1.47). Catalysed by cysteine synthase: cysK (N0H69_09395).

## Cysteine biosynthesis, homocysteine + serine => cysteine (module M00338, complete in this genome)
1) L-Serine + L-Homocysteine => L-Cystathionine. L-Serine + L-Homocysteine <=> L-Cystathionine + H2O (R01290, EC 4.2.1.22). Catalysed by cystathionine beta-synthase: N0H69_10920.
2) L-Cystathionine <=> L-Cysteine. L-Cystathionine + H2O <=> L-Cysteine + Ammonia + 2-Oxobutanoate (R01001, EC 4.4.1.1). Catalysed by cystathionine gamma-lyase: N0H69_09750, N0H69_10915.

## Cysteine biosynthesis, methionine => cysteine (module M00609, partly present)
1) L-Methionine => S-Adenosyl-L-methionine. Reaction R00177 (metK), as in step 1 of module M00034.
2) S-Adenosyl-L-methionine => S-Adenosyl-L-homocysteine. Reaction R10404. No gene is listed for this step.
3) S-Adenosyl-L-homocysteine => S-Ribosyl-L-homocysteine. S-Adenosyl-L-homocysteine + H2O <=> S-Ribosyl-L-homocysteine + Adenine (R00194, EC 3.2.2.9). Catalysed by adenosylhomocysteine nucleosidase: mtnN.
4) S-Ribosyl-L-homocysteine => L-Homocysteine. S-Ribosyl-L-homocysteine <=> (S)-4,5-Dihydroxypentane-2,3-dione + L-Homocysteine (R01291, EC 4.4.1.21). Catalysed by S-ribosylhomocysteine lyase: luxS (N0H69_04680).
5) L-Homocysteine => L-Cystathionine. Reaction R10305. No gene is listed for this step.
6) L-Cystathionine <=> L-Cysteine. Reaction R01001 (N0H69_09750, N0H69_10915), as in step 2 of module M00338.

## Further reactions
- S-Adenosyl-L-methionine => S-Adenosyl-L-homocysteine. S-Adenosyl-L-methionine + DNA cytosine <=> S-Adenosyl-L-homocysteine + 5-Methylcytosine in DNA (R04858, EC 2.1.1.37). Catalysed by DNA (cytosine-5)-methyltransferase 1: N0H69_15475.
- Methanethiol => L-Methionine. O-Acetyl-L-homoserine + Methanethiol <=> L-Methionine + Acetate (R00651, EC 2.5.1.49). Catalysed by O-acetylhomoserine (thiol)-lyase: N0H69_12115.
- S-Adenosyl-L-methionine => N-Acyl-L-homoserine lactone + 5'-Methylthioadenosine. Acyl-[acyl-carrier protein] + S-Adenosyl-L-methionine <=> Acyl-carrier protein + 5'-Methylthioadenosine + N-Acyl-L-homoserine lactone (R08940, EC 2.3.1.184). Catalysed by acyl homoserine lactone synthase: N0H69_11685, N0H69_19260.
- 1,2-Dihydroxy-5-(methylthio)pent-1-en-3-one => 3-(Methylthio)propanoate. 1,2-Dihydroxy-5-(methylthio)pent-1-en-3-one + Oxygen <=> 3-(Methylthio)propanoate + Formate + CO (R07363, EC 1.13.11.53). Catalysed by 1,2-dihydroxy-3-keto-5-methylthiopentene dioxygenase: N0H69_20200.
- L-Homoserine => O-Acetyl-L-homoserine. Acetyl-CoA + L-Homoserine <=> CoA + O-Acetyl-L-homoserine (R01776, EC 2.3.1.31). Catalysed by homoserine O-succinyltransferase/O-acetyltransferase: metA.
- O-Acetyl-L-homoserine => L-Homocysteine. O-Acetyl-L-homoserine + Hydrogen sulfide <=> L-Homocysteine + Acetate (R01287, EC 2.5.1.49). Catalysed by O-acetylhomoserine (thiol)-lyase: N0H69_12115.
- O-Acetyl-L-homoserine => L-Homocysteine. O-Acetyl-L-homoserine + Thiosulfate + Thioredoxin + H+ <=> L-Homocysteine + Sulfite + Thioredoxin disulfide + Acetate (R02026). Catalysed by cystathionine gamma-synthase: metB; O-acetylhomoserine (thiol)-lyase: N0H69_12115.
- O-Acetyl-L-homoserine => L-Cystathionine. O-Acetyl-L-homoserine + L-Cysteine <=> L-Cystathionine + Acetate (R03217, EC 2.5.1.48). Catalysed by cystathionine gamma-synthase: metB.
- O-Succinyl-L-homoserine => 2-Oxobutanoate. O-Succinyl-L-homoserine + H2O <=> 2-Oxobutanoate + Succinate + Ammonia (R00999, EC 2.5.1.48). Catalysed by cystathionine gamma-synthase: metB.
- 2-Oxobutanoate <=> (S)-2-Aminobutanoate. (S)-2-Aminobutanoate + 2-Oxoglutarate <=> 2-Oxobutanoate + L-Glutamate (R10991, EC 2.6.1.42). Catalysed by branched-chain amino acid aminotransferase: N0H69_21165.
- (S)-2-Aminobutanoate => gamma-L-Glutamyl-L-2-aminobutyrate. ATP + L-Glutamate + (S)-2-Aminobutanoate <=> ADP + Orthophosphate + gamma-L-Glutamyl-L-2-aminobutyrate (R10993, EC 6.3.2.2). Catalysed by glutamate---cysteine ligase: gshA (N0H69_04675).
- O-Succinyl-L-homoserine => L-Homocysteine. O-Succinyl-L-homoserine + Hydrogen sulfide <=> L-Homocysteine + Succinate (R01288, EC 2.5.1.48). Catalysed by cystathionine gamma-synthase: metB.
- L-Cysteine <=> Pyruvate. L-Cysteine + H2O <=> Hydrogen sulfide + Pyruvate + Ammonia (R00782, EC 4.4.1.1, 4.4.1.13, 4.4.1.28). Catalysed by cystathionine gamma-lyase: N0H69_09750, N0H69_10915; cysteine-S-conjugate beta-lyase: metC; cysteine-S-conjugate beta-lyase: N0H69_14325; L-cysteine desulfidase: N0H69_19675.
- 3-Sulfino-L-alanine => 3-Sulfinylpyruvate. 3-Sulfino-L-alanine + 2-Oxoglutarate <=> 3-Sulfinylpyruvate + L-Glutamate (R02619, EC 2.6.1.1). Catalysed by aspartate aminotransferase: N0H69_11320.
- Mercaptopyruvate => Pyruvate. Mercaptopyruvate + Thioredoxin <=> Hydrogen sulfide + Pyruvate + Thioredoxin disulfide (R03105, EC 2.8.1.2). Catalysed by thiosulfate/3-mercaptopyruvate sulfurtransferase: sseA (N0H69_17865).
- L-Cysteine <=> Mercaptopyruvate. L-Cysteine + 2-Oxoglutarate <=> Mercaptopyruvate + Glutamate (R00896, EC 2.6.1.1). Catalysed by aspartate aminotransferase: N0H69_11320.
- L-Cysteate <=> 3-Sulfopyruvate. L-Cysteate + 2-Oxoglutarate <=> 3-Sulfopyruvate + L-Glutamate (R02433, EC 2.6.1.1). Catalysed by aspartate aminotransferase: N0H69_11320.
- L-Cysteate => HSO3- + Pyruvate. L-Cysteate + H2O <=> Pyruvate + HSO3- + Ammonia (R07634, EC 4.4.1.25). Catalysed by L-cysteate sulfo-lyase: N0H69_16440.
- L-Cysteine <=> D-Cysteine (R00903, EC 5.1.1.10). Catalysed by amino-acid racemase: N0H69_09965.
- D-Cysteine => Pyruvate. D-Cysteine + H2O <=> Hydrogen sulfide + Ammonia + Pyruvate (R01874, EC 4.4.1.15). Catalysed by D-cysteine desulfhydrase: N0H69_16160.
- L-Cystine => Thiocysteine. L-Cystine + H2O <=> Pyruvate + Ammonia + Thiocysteine (R02408, EC 4.4.1.1, 4.4.1.13). Catalysed by cystathionine gamma-lyase: N0H69_09750, N0H69_10915; cysteine-S-conjugate beta-lyase: metC; cysteine-S-conjugate beta-lyase: N0H69_14325.
- L-Serine => Dehydroalanine. L-Serine <=> Dehydroalanine + H2O (R00590, EC 4.3.1.17). Catalysed by L-serine dehydratase: N0H69_10930, N0H69_12345.
- O-Phospho-L-serine <=> 3-Phosphonooxypyruvate. O-Phospho-L-serine + 2-Oxoglutarate <=> 3-Phosphonooxypyruvate + L-Glutamate (R04173, EC 2.6.1.52). Catalysed by phosphoserine aminotransferase: serC (N0H69_11205).
- 3-Phosphonooxypyruvate <=> 3-Phospho-D-glycerate. 3-Phospho-D-glycerate + NAD+ <=> 3-Phosphonooxypyruvate + NADH + H+ (R01513, EC 1.1.1.95). Catalysed by D-3-phosphoglycerate dehydrogenase / 2-oxoglutarate reductase: serA (N0H69_07305).
- O-Phospho-L-serine => L-Cysteine. O-Phospho-L-serine + Hydrogen sulfide <=> L-Cysteine + Orthophosphate (R07274, EC 2.5.1.47). Catalysed by cysteine synthase: cysK.
- O-Acetyl-L-serine => S-Sulfo-L-cysteine. O-Acetyl-L-serine + Thiosulfate <=> S-Sulfo-L-cysteine + Acetate (R03132, EC 2.5.1.144). Catalysed by S-sulfo-L-cysteine synthase (O-acetyl-L-serine-dependent): cysM (N0H69_09355).
- L-Methionine S-oxide => L-Methionine. L-Methionine + Thioredoxin disulfide + H2O <=> L-Methionine S-oxide + Thioredoxin (R02025, EC 1.8.4.14). Catalysed by L-methionine (R)-S-oxide reductase: N0H69_13020.
- (2R)-3-Sulfolactate <=> 3-Sulfopyruvate. (2R)-3-Sulfolactate + NAD+ <=> 3-Sulfopyruvate + NADH + H+ (R07136, EC 1.1.1.37). Catalysed by malate dehydrogenase: mdh (N0H69_02190).
- D-Cysteate + H2O <=> Pyruvate + HSO3- + Ammonia (R13759). Catalysed by L-cysteate sulfo-lyase: N0H69_16440.

## Modules complete in this genome
- Cysteine biosynthesis, serine => cysteine (M00021)
- Methionine salvage pathway (M00034)
- Cysteine biosynthesis, homocysteine + serine => cysteine (M00338)
- Methionine biosynthesis, aspartate => homoserine => methionine (M00017)
